Bacterial secretion system - Acidithiobacillus thiooxidans
KEGG pathway atx03070
Organism: Acidithiobacillus thiooxidans (Prokaryotes > Bacteria > other Pseudomonadota > Acidithiobacillus)
Derived from the reference map by orthology, which does not show that the pathway is active here.
Class: Environmental Information Processing > Membrane transport

Gram-negative bacteria secrete a wide range of proteins whose functions include biogenesis of organelles, such as pilli and flagella, nutrient acquisition, virulence, and efflux of drugs and other toxins. Six distinct secretion systems have been shown to mediate protein export through the inner and outer membranes of Gram-negative bacteria. These pathways are highly conserved throughout the Gram-negative bacterial species. In Gram-positive bacteria, secreted proteins are commonly translocated across the single membrane by the Sec pathway or the two-arginine (Tat) pathway.

Genes:
  GCD22_02743: hypothetical protein [K12340]
  tolC (GCD22_02763): channel protein TolC [K12340]
  tolC (GCD22_02059): channel protein TolC [K12340]
  tolC (GCD22_03009): transporter [K12340]
  bepC (GCD22_03657): transporter [K12340]
  pulE (GCD22_02474): secretion system protein E [K02454; EC 7.4.2.8]
  secD (GCD22_02865): protein-export membrane protein SecD [K03072]
  secF (GCD22_02864): preprotein translocase subunit SecF [K03074]
  secE (GCD22_00398): preprotein translocase subunit SecE [K03073]
  secG (GCD22_00567): preprotein translocase subunit SecG [K03075]
  secY (GCD22_00430): preprotein translocase subunit SecY [K03076]
  yajC (GCD22_02866): preprotein translocase subunit YajC [K03210]
  yidC (GCD22_03792): membrane protein insertase YidC [K03217]
  secA (GCD22_00313): preprotein translocase subunit SecA [K03070; EC 7.4.2.8]
  ftsY (GCD22_03364): signal recognition particle-docking protein FtsY [K03110]
  secB (GCD22_00861): protein-export chaperone SecB [K03071]
  ffh (GCD22_03441): signal recognition particle protein [K03106; EC 3.6.5.4]
  tatA (GCD22_00183): protein translocase TatA [K03116]
  tatB (GCD22_00182): twin arginine-targeting protein translocase TatB [K03117]
  tatC (GCD22_00181): twin arginine-targeting protein translocase TatC [K03118]
  virB1 (GCD22_02548): peptidase M56 [K03194]
  virB1 (GCD22_00657): conjugal transfer -like protein [K03194]
  traG (GCD22_02555): conjugal transfer protein TraG [K03205; EC 7.4.2.8]
  traG (GCD22_00658): conjugal transfer protein TraG [K03205; EC 7.4.2.8]
